# Pentose phosphate pathway - Pasteurella dagmatis
KEGG pathway pdag00030
Organism: Pasteurella dagmatis (Prokaryotes > Bacteria > other Gammaproteobacteria > Pasteurella)
Derived from the reference map by orthology, which does not show that the pathway is active here.
Class: Metabolism > Carbohydrate metabolism

Pentose phosphate pathway (Pentose phosphate cycle) (module M00004, complete in this genome)
1. beta-D-Glucose 6-phosphate => D-Glucono-1,5-lactone 6-phosphate. beta-D-Glucose 6-phosphate + NADP+ <=> D-Glucono-1,5-lactone 6-phosphate + NADPH + H+ (R02736, EC 1.1.1.363, 1.1.1.49). Catalysed by glucose-6-phosphate 1-dehydrogenase: zwf (4362423_01732). Alternatively: beta-D-Glucose 6-phosphate + NAD+ <=> D-Glucono-1,5-lactone 6-phosphate + NADH + H+ (R10907, EC 1.1.1.363). Catalysed by glucose-6-phosphate 1-dehydrogenase: zwf.
2. D-Glucono-1,5-lactone 6-phosphate => 6-Phospho-D-gluconate. D-Glucono-1,5-lactone 6-phosphate + H2O <=> 6-Phospho-D-gluconate (R02035, EC 3.1.1.31). Catalysed by 6-phosphogluconolactonase: pgl (4362423_01733).
3. 6-Phospho-D-gluconate => D-Ribulose 5-phosphate. 6-Phospho-D-gluconate + NADP+ <=> D-Ribulose 5-phosphate + CO2 + NADPH + H+ (R01528, EC 1.1.1.44). Catalysed by 6-phosphogluconate dehydrogenase: gnd (4362423_01735). Alternatively: 6-Phospho-D-gluconate + NAD+ <=> D-Ribulose 5-phosphate + CO2 + NADH + H+ (R10221, EC 1.1.1.343). Catalysed by 6-phosphogluconate dehydrogenase: gnd.
4. D-Ribulose 5-phosphate <=> D-Xylulose 5-phosphate (R01529, EC 5.1.3.1). Catalysed by ribulose-phosphate 3-epimerase: dod_2 (4362423_01673).
5. From the product of step 3: D-Ribulose 5-phosphate <=> D-Ribose 5-phosphate. D-Ribose 5-phosphate <=> D-Ribulose 5-phosphate (R01056, EC 5.3.1.6). Catalysed by ribose 5-phosphate isomerase A: rpiA (4362423_01462).
6. D-Ribose 5-phosphate + D-Xylulose 5-phosphate <=> Sedoheptulose 7-phosphate + D-Glyceraldehyde 3-phosphate. Sedoheptulose 7-phosphate + D-Glyceraldehyde 3-phosphate <=> D-Ribose 5-phosphate + D-Xylulose 5-phosphate (R01641, EC 2.2.1.1). Catalysed by transketolase: tktB (4362423_01639).
7. Sedoheptulose 7-phosphate + D-Glyceraldehyde 3-phosphate <=> D-Erythrose 4-phosphate + D-Fructose 6-phosphate (R08575, EC 2.2.1.2). Catalysed by transaldolase: talA (4362423_01691).
8. D-Erythrose 4-phosphate + D-Xylulose 5-phosphate <=> D-Fructose 6-phosphate + D-Glyceraldehyde 3-phosphate. D-Fructose 6-phosphate + D-Glyceraldehyde 3-phosphate <=> D-Erythrose 4-phosphate + D-Xylulose 5-phosphate (R01067, EC 2.2.1.1). Catalysed by transketolase: tktB.
9. D-Fructose 6-phosphate <=> alpha-D-Glucose 6-phosphate. alpha-D-Glucose 6-phosphate <=> D-Fructose 6-phosphate (R13199, EC 5.3.1.9). Catalysed by glucose-6-phosphate isomerase: pgi (4362423_00879).
10. alpha-D-Glucose 6-phosphate <=> beta-D-Glucose 6-phosphate (R02739, EC 5.3.1.9). Catalysed by glucose-6-phosphate isomerase: pgi.

Formaldehyde assimilation, ribulose monophosphate pathway (module M00345, partly present)
1. D-Ribulose 5-phosphate + Formaldehyde <=> D-arabino-Hex-3-ulose 6-phosphate. Reaction R05338. No gene is listed for this step.
2. D-arabino-Hex-3-ulose 6-phosphate <=> D-Fructose 6-phosphate. Reaction R05339. No gene is listed for this step.
3. D-Fructose 6-phosphate => D-Fructose 1,6-bisphosphate. ATP + D-Fructose 6-phosphate <=> ADP + D-Fructose 1,6-bisphosphate (R00756, EC 2.7.1.11). Catalysed by 6-phosphofructokinase 1: pfkA (4362423_00363).
4. D-Fructose 1,6-bisphosphate <=> D-Glyceraldehyde 3-phosphate. D-Fructose 1,6-bisphosphate <=> Glycerone phosphate + D-Glyceraldehyde 3-phosphate (R01068, EC 4.1.2.13). Catalysed by fructose-bisphosphate aldolase, class II: fbaA (4362423_01916), fba (4362423_02014).

Further reactions
- 2-Dehydro-3-deoxy-6-phospho-D-gluconate <=> D-Glyceraldehyde 3-phosphate + Pyruvate (R05605, EC 4.1.2.14). Catalysed by 2-dehydro-3-deoxyphosphogluconate aldolase / (4S)-4-hydroxy-2-oxoglutarate aldolase: eda1 (4362423_00172).
- D-Ribose 5-phosphate <=> 5-Phospho-alpha-D-ribose 1-diphosphate. ATP + D-Ribose 5-phosphate <=> AMP + 5-Phospho-alpha-D-ribose 1-diphosphate (R01049, EC 2.7.6.1). Catalysed by ribose-phosphate pyrophosphokinase: prs (4362423_00615).
- D-Fructose 1,6-bisphosphate => D-Fructose 6-phosphate. D-Fructose 1,6-bisphosphate + H2O <=> D-Fructose 6-phosphate + Orthophosphate (R00762, EC 3.1.3.11). Catalysed by fructose-1,6-bisphosphatase II: glpX (4362423_01796); fructose-1,6-bisphosphatase I: fbp (4362423_01282).
- alpha-D-Glucose 6-phosphate <=> beta-D-Fructose 6-phosphate (R02740, EC 5.3.1.9). Catalysed by glucose-6-phosphate isomerase: pgi.
- D-Gluconic acid => 6-Phospho-D-gluconate. ATP + D-Gluconic acid <=> ADP + 6-Phospho-D-gluconate (R01737, EC 2.7.1.12). Catalysed by gluconokinase: idnK (4362423_01088).
- D-Glucono-1,5-lactone => D-Gluconic acid. D-Glucono-1,5-lactone + H2O <=> D-Gluconic acid (R01519, EC 3.1.1.17). Catalysed by gluconolactonase: gnl (4362423_01633).
- D-Ribose <=> D-Ribose 5-phosphate. ATP + D-Ribose <=> ADP + D-Ribose 5-phosphate (R01051, EC 2.7.1.15). Catalysed by ribokinase: rbsK (4362423_01202).
- 2-Deoxy-D-ribose 5-phosphate <=> D-Glyceraldehyde 3-phosphate. 2-Deoxy-D-ribose 5-phosphate <=> D-Glyceraldehyde 3-phosphate + Acetaldehyde (R01066, EC 4.1.2.4). Catalysed by deoxyribose-phosphate aldolase: deoC (4362423_01524).
- Deoxyribose <=> 2-Deoxy-D-ribose 5-phosphate. 2-Deoxy-D-ribose 5-phosphate + ADP <=> Deoxyribose + ATP (R02750, EC 2.7.1.15). Catalysed by ribokinase: rbsK.

Modules complete in this genome
- Pentose phosphate pathway (Pentose phosphate cycle) (M00004)
- PRPP biosynthesis, ribose-5P => PRPP (M00005)
- Pentose phosphate pathway, oxidative phase, glucose-6P => ribulose-5P (M00006)
- Pentose phosphate pathway, non-oxidative phase, fructose-6P => ribose-5P (M00007)
